UMP biosynthesis via de novo pathway in Mobilisporobacter senegalensis

Class: Pyrimidine metabolism. Proteins placed by automatic annotation (unreviewed entries).

Sub-pathway: (S)-dihydroorotate from bicarbonate
Step 1 of 3: carbamoyl-phosphate synthase (glutamine-hydrolyzing) (EC 6.3.5.5); glutaminase (EC 3.5.1.2). Genes: carA (EDD66_105187, A0A3N1XNM0)
  hydrogencarbonate + L-glutamine + 2 ATP + H2O = carbamoyl phosphate + L-glutamate + 2 ADP + phosphate + 2 H(+) [RHEA:18633]
  L-glutamine + H2O = L-glutamate + NH4(+) [RHEA:15889]
Step 1 of 3: carbamoyl-phosphate synthase (glutamine-hydrolyzing) (EC 6.3.5.5); carbamoyl-phosphate synthase (ammonia) (EC 6.3.4.16). Genes: EDD66_106173 (A0A3N1XLC2), carB (EDD66_105186, A0A3N1XNJ0)
  hydrogencarbonate + L-glutamine + 2 ATP + H2O = carbamoyl phosphate + L-glutamate + 2 ADP + phosphate + 2 H(+) [RHEA:18633]
  hydrogencarbonate + NH4(+) + 2 ATP = carbamoyl phosphate + 2 ADP + phosphate + 2 H(+) [RHEA:18029]
Step 2 of 3: aspartate carbamoyltransferase (EC 2.1.3.2). Genes: pyrB (EDD66_11727, A0A3N1X5T1)
  carbamoyl phosphate + L-aspartate = N-carbamoyl-L-aspartate + phosphate + H(+) [RHEA:20013]
Step 3 of 3: dihydroorotase (EC 3.5.2.3). Genes: pyrC (EDD66_105139, A0A3N1XNC8)
  (S)-dihydroorotate + H2O = N-carbamoyl-L-aspartate + H(+) [RHEA:24296]

Sub-pathway: orotate from (S)-dihydroorotate (NAD(+) route)
Step 1 of 1: dihydroorotate dehydrogenase (NAD(+)) (EC 1.3.1.14). Genes: pyrD (EDD66_105137, A0A3N1XPK9)
  (S)-dihydroorotate + NAD(+) = orotate + NADH + H(+) [RHEA:13513]
  (S)-dihydroorotate + A = orotate + AH2 [RHEA:18073]

Sub-pathway: UMP from orotate
Step 1 of 2: orotate phosphoribosyltransferase (EC 2.4.2.10). Genes: pyrE (EDD66_105136, A0A3N1XTJ6)
  orotidine 5'-phosphate + diphosphate = orotate + 5-phospho-alpha-D-ribose 1-diphosphate [RHEA:10380]
Step 2 of 2: orotidine-5'-phosphate decarboxylase (EC 4.1.1.23). Genes: pyrF (EDD66_104148, A0A3N1XTR1)
  orotidine 5'-phosphate + H(+) = UMP + CO2 [RHEA:11596]

Not placed at a step:
Other members. Genes: pyrK (EDD66_105138, A0A3N1XND8)
